Reproductive structure development

Organism: Olea europaea
Source: Plant Reactome R-OEU-9031669; GO: reproductive structure development (GO:0048608)

Inferred computationally, by protein orthology, from the curated rice pathway; names of forms and residue numbers follow that pathway's proteins.

Part of: Growth and developmental processes
Child pathways:
- Reproductive meristem phase change
- Flower development
- Inflorescence development
- Anther and pollen development
- Seed development

Members (sub-pathways included) (280): OE9A000287, OE9A000684, OE9A000852, OE9A000854, OE9A002097, OE9A002204, OE9A002817, OE9A003017, OE9A003128, OE9A003341, OE9A003744, OE9A004109, OE9A004207, OE9A004451, OE9A004471, OE9A005125, OE9A005217, OE9A005430, OE9A005530, OE9A006448, OE9A007925, OE9A008040, OE9A008174, OE9A008630, OE9A008835, OE9A009041, OE9A009520, OE9A010198, OE9A010295, OE9A012941, OE9A013146, OE9A013272, OE9A013411, OE9A013744, OE9A013812, OE9A014237, OE9A014464, OE9A014642, OE9A014916, OE9A015225, OE9A015237, OE9A015699, OE9A016185, OE9A016584, OE9A017148, OE9A017474, OE9A017622, OE9A017689, OE9A017859, OE9A017996, OE9A018232, OE9A018874, OE9A019596, OE9A019737, OE9A020381, OE9A020465, OE9A021253, OE9A021789, OE9A022190, OE9A022977, OE9A023010, OE9A023478, OE9A024920, OE9A025255, OE9A025682, OE9A026675, OE9A026684, OE9A026857, OE9A028234, OE9A028502, OE9A030319, OE9A030466, OE9A030529, OE9A031451, OE9A031978, OE9A032168, OE9A032465, OE9A032811, OE9A032830, OE9A032959, OE9A034358, OE9A034411, OE9A034955, OE9A035067, OE9A035212, OE9A035243, OE9A035286, OE9A035436, OE9A035752, OE9A036288, OE9A036332, OE9A036354, OE9A037293, OE9A037865, OE9A038130, OE9A038377, OE9A038836, OE9A039013, OE9A039319, OE9A039421, OE9A040519, OE9A040961, OE9A040991, OE9A041328, OE9A041612, OE9A041798, OE9A041842, OE9A042179, OE9A042359, OE9A042452, OE9A042484, OE9A042714, OE9A043912, OE9A045258, OE9A045677, OE9A045718, OE9A046588, OE9A046725, OE9A046835, OE9A047596, OE9A047839, OE9A048000, OE9A048474, OE9A049795, OE9A050266, OE9A050782, OE9A051002, OE9A051995, OE9A053074, OE9A053365, OE9A053502, OE9A053594, OE9A053991, OE9A054156, OE9A055675, OE9A055923, OE9A056306, OE9A057014, OE9A057343, OE9A057483, OE9A058516, OE9A058969, OE9A059358, OE9A059363, OE9A061114, OE9A061385, OE9A061933, OE9A062108, OE9A062117, OE9A062474, OE9A062911, OE9A063265, OE9A063555, OE9A063949, OE9A063999, OE9A064386, OE9A064779, OE9A064968, OE9A065122, OE9A065147, OE9A065540, OE9A065574, OE9A065692, OE9A065888, OE9A065937, OE9A066153, OE9A066660, OE9A068705, OE9A069176, OE9A070555, OE9A070593, OE9A070779, OE9A071563, OE9A071579, OE9A072040, OE9A072071, OE9A072265, OE9A072315, OE9A072514, OE9A073586, OE9A073591, OE9A073704, OE9A073867, OE9A074414, OE9A074420, OE9A074965, OE9A075729, OE9A076130, OE9A077035, OE9A078633, OE9A078915, OE9A080322, OE9A081414, OE9A081758, OE9A082516, OE9A083119, OE9A083197, OE9A083239, OE9A084252, OE9A084647, OE9A085232, OE9A085856, OE9A087756, OE9A088644, OE9A089797, OE9A090267, OE9A090290, OE9A090722, OE9A091126, OE9A091428, OE9A092295, OE9A092317, OE9A092617, OE9A093015, OE9A093699, OE9A093816, OE9A094055, OE9A094847, OE9A096035, OE9A096391, OE9A097405, OE9A097517, OE9A097667, OE9A098341, OE9A098528, OE9A099274, OE9A099286, OE9A099688, OE9A099889, OE9A100299, OE9A100363, OE9A100773, OE9A101667, OE9A101716, OE9A102547, OE9A103523, OE9A103759, OE9A104192, OE9A104265, OE9A104334, OE9A104392, OE9A105013, OE9A105726, OE9A105872, OE9A105874, OE9A106310, OE9A106527, OE9A107041, OE9A107295, OE9A109513, OE9A109868, OE9A109906, OE9A110180, OE9A110924, OE9A111535, OE9A111953, OE9A112366, OE9A112510, OE9A112589, OE9A114015, OE9A114163, OE9A115019, OE9A115428, OE9A115615, OE9A116413, OE9A116462, OE9A116521, OE9A117010, OE9A117862, OE9A118993, OE9A119268, OE9A119878, OE9A120726, OE9A120958, OE9A121027, OE9A121385, OE9A121415, OE9A121592, OE9A121706, OE9A121786